Clusters of the STRING functional association network
Organism: Megasphaera elsdenii DSM 20460
Each line gives the genes, then the name.

rpmB, rplL, rplJ, rplA, rplK, rpmG, rpsF, rpsR, rplI, rpsL, rpsG, fusA, rpsJ, rplC, rplD, rplW, rplB, rpsS, rplV, rpsC, rplP, rpmC, rpsQ, rplN, rplX, rplE, rpsN, rpsH, rplF, rplR, rpsE, rpmD, rplO, MELS_0797, infA, rpmJ, rpsM, rpsK, rplQ, rpsD, efp, rpsP, rpmF, rplU, rpmA, rpsB, rpsT, rplS, rpsO, rpsI, rplM, rpmE -> Structural constituent of ribosome
MELS_0177, MELS_0273, MELS_0274, MELS_0296, MELS_1847 -> Ammonium transporter, and Site of DNA damage
MELS_2106, MELS_2107, era, ybeY, MELS_2110 -> Mixed, incl. AAA domain, and K Homology domain, type 2
rpsL, rpsG, rpsJ, rplC, rplD, rplW, rplB, rpsS, rplV, rpsC, rplP, rpmC, rpsQ, rplN, rplX, rplE, rpsN, rpsH, rplF, rplR, rpsE, rpmD, rplO, MELS_0797, infA, rpsM, rpsK, rpsD -> rRNA-binding
MELS_1243, ruvC, ruvA, ruvB, MELS_1247, MELS_1248, queA, tgt, MELS_1600, recD2, MELS_1603, MELS_2090, MELS_2091, nnrD, MELS_2129 -> Mixed, incl. Holliday junction helicase complex, and Queuosine biosynthesis
ruvC, ruvA, ruvB, MELS_1247, queA, tgt -> Holliday junction helicase complex, and Queuosine biosynthesis
rpsL, rpsG, rpsJ, rplD, rplB, rpsS, rpsC, rplP, rpsQ, rplN, rplE, rpsN, rpsH, rplF, rpsE, rpsM, rpsK, rpsD -> rRNA-binding
MELS_1600, recD2, MELS_1603, MELS_2090, MELS_2091, nnrD, MELS_2129 -> Mixed, incl. Exodeoxyribonuclease V complex, and Amino acid permease/ SLC12A domain
rpsL, rpsG, rpsJ, rplD, rpsS, rpsC, rpsQ, rpsN, rpsM, rpsK, rpsD -> Small ribosomal subunit, and rRNA-binding
MELS_2193, prmC, prfA, MELS_2196, MELS_2198, MELS_2200, MELS_2201, MELS_2202, MELS_2203, MELS_2205, MELS_2206, sbcD, nfo, MELS_2209, MELS_2210 -> Mixed, incl. protein-(glutamine-N5) methyltransferase activity, and Exonuclease
MELS_2200, MELS_2201, MELS_2202, MELS_2203, MELS_2205, MELS_2206, sbcD, nfo, MELS_2209, MELS_2210 -> Mixed, incl. Exonuclease, and ThiF family
MELS_2203, MELS_2205, MELS_2206, sbcD, nfo -> Mixed, incl. ThiF family, and Aminoacyl-tRNA editing domain
rpsS, rpsC, rpsM, rpsK, rpsD -> Small ribosomal subunit, and K Homology domain, type 2
MELS_2193, prmC, prfA, MELS_2196, MELS_2198 -> protein-(glutamine-N5) methyltransferase activity, and RF-1 domain
MELS_0011, MELS_0012, tatC, plsX, coaX, MELS_0329, tatA, gpsA, panC, MELS_0748, cinA, scpA, MELS_0941, MELS_0942, MELS_0943, cmk, MELS_0945, der, plsY, MELS_0949, coaD, MELS_0951, MELS_0960, MELS_0996, MELS_0997, MELS_1002, MELS_1003, MELS_1005, MELS_1006, nusB, xseA, xseB, MELS_1011, MELS_1012, nadK, MELS_1014, argR, MELS_1016, MELS_1765, gmk, MELS_1768, MELS_1769, MELS_2113, smc, MELS_2153, MELS_2154, MELS_2155, MELS_2156, MELS_2157, MELS_2158, MELS_2165, panB, MELS_2169, cobB -> Mixed, incl. Pyridine nucleotide metabolic process, and Pantothenate and CoA biosynthesis
MELS_0011, MELS_0012, tatC, MELS_0329, tatA, cinA, MELS_0960, MELS_0996, MELS_0997, MELS_1002, MELS_1003, MELS_1005, MELS_1006, nusB, xseA, xseB, MELS_1011, MELS_1012, nadK, MELS_1014, argR, MELS_1016, MELS_2113, MELS_2153, MELS_2154, MELS_2155, MELS_2156, MELS_2157, MELS_2158, MELS_2165, cobB -> Mixed, incl. Pyridine nucleotide metabolic process, and DNA catabolic process
MELS_0329, cinA, MELS_0960, nadK, MELS_2113, MELS_2153, MELS_2154, MELS_2155, MELS_2156, MELS_2157, MELS_2158, MELS_2165, cobB -> Nicotinate and nicotinamide metabolism, and Uracil metabolic process
cinA, MELS_0960, nadK, MELS_2113, MELS_2165, cobB -> Nicotinate and nicotinamide metabolism
MELS_2153, MELS_2154, MELS_2155, MELS_2156, MELS_2157, MELS_2158 -> Mixed, incl. Quinolinate metabolic process, and Aspartate oxidase activity
MELS_0996, MELS_0997, MELS_1002, MELS_1003, MELS_1005, MELS_1006, nusB, xseA, xseB, MELS_1011, MELS_1012, MELS_1014, argR, MELS_1016 -> Mixed, incl. DNA catabolic process, and S4 RNA-binding domain
nusB, xseA, xseB, MELS_1011, MELS_1012, MELS_1014, argR, MELS_1016 -> Mixed, incl. DNA catabolic process, and NusB family
plsX, coaX, gpsA, panC, MELS_0748, scpA, MELS_0941, MELS_0942, MELS_0943, cmk, MELS_0945, der, plsY, MELS_0949, coaD, MELS_0951, MELS_1765, gmk, MELS_1768, MELS_1769, smc, panB, MELS_2169 -> Mixed, incl. Phospholipid metabolism, and Pantothenate and CoA biosynthesis
plsX, gpsA, scpA, MELS_0941, MELS_0942, MELS_0943, cmk, MELS_0945, der, plsY, MELS_0949, MELS_0951, smc -> Mixed, incl. Phospholipid metabolism, and Chromosome segregation
scpA, MELS_0941, MELS_0942, MELS_0943, cmk, der, smc -> Mixed, incl. Chromosome segregation, and Steroid metabolic process
coaX, coaD, MELS_1765, gmk, MELS_1768, MELS_1769 -> Coenzyme A metabolic process, and Guanylate kinase-like domain
MELS_0013, MELS_0031, MELS_0064, birA, pgi, MELS_0211, MELS_0260, ilvD, MELS_0315, MELS_0316, ilvC, MELS_0324, eno, MELS_0547, MELS_0586, MELS_0629, MELS_0660, MELS_0661, ilvC-2, MELS_0679, MELS_0683, fbp, MELS_0868, gpmI, pgk, tpiA, serC, MELS_0904, MELS_0907, MELS_0929, MELS_0987, MELS_0989, MELS_1063, MELS_1065, MELS_1133, MELS_1294, MELS_1340, leuA, leuC, leuD, leuB, MELS_1754, MELS_1839, MELS_1840, MELS_1854, pfkA, MELS_1912, MELS_2044, MELS_2159, MELS_2166, MELS_2167, MELS_2192 -> Carbon metabolism, and Valine, leucine and isoleucine biosynthesis
MELS_0013, MELS_0031, MELS_0064, birA, pgi, MELS_0260, ilvD, MELS_0315, MELS_0316, ilvC, MELS_0324, eno, MELS_0586, MELS_0629, MELS_0660, MELS_0661, ilvC-2, fbp, MELS_0868, pgk, tpiA, MELS_0907, MELS_0929, MELS_0987, MELS_1063, MELS_1065, MELS_1133, MELS_1294, MELS_1340, leuA, leuC, leuD, leuB, MELS_1754, MELS_1839, MELS_1840, MELS_1854, pfkA, MELS_1912, MELS_2044, MELS_2159, MELS_2166, MELS_2167, MELS_2192 -> Glycolysis / Gluconeogenesis, and Valine, leucine and isoleucine biosynthesis
MELS_0031, MELS_0064, MELS_0260, ilvD, MELS_0315, MELS_0316, ilvC, MELS_0586, MELS_0660, MELS_0661, ilvC-2, MELS_0987, MELS_1133, MELS_1294, leuA, leuC, leuD, leuB, MELS_2044, MELS_2159 -> Valine, leucine and isoleucine biosynthesis, and Pyruvate-flavodoxin oxidoreductase
ilvD, MELS_0315, MELS_0316, ilvC, MELS_0586, MELS_0660, MELS_0661, ilvC-2, MELS_1133, leuA, leuC, leuD, leuB -> Valine, leucine and isoleucine biosynthesis
ilvD, MELS_0315, MELS_0316, ilvC, MELS_0660, MELS_0661, ilvC-2, MELS_1133 -> Valine, leucine and isoleucine biosynthesis
MELS_0031, MELS_0260, MELS_0987, MELS_1294, MELS_2044 -> Pyruvate-flavodoxin oxidoreductase, and PEP-utilising enzyme, C-terminal
pgi, MELS_0324, eno, MELS_0629, fbp, MELS_0868, pgk, tpiA, MELS_0907, MELS_0929, MELS_1340, MELS_1754, MELS_1839, MELS_1840, MELS_1854, pfkA, MELS_1912, MELS_2166, MELS_2167, MELS_2192 -> Pentose phosphate pathway, and Glycolysis
pgi, eno, MELS_0629, fbp, MELS_0868, pgk, tpiA, MELS_0907, MELS_0929, MELS_1340, MELS_1854, pfkA -> Glycolysis, and Sugar-phosphatase activity
pgi, eno, MELS_0629, MELS_1340, pfkA -> Glycolysis
